Organism: Elaeis guineensis
Source: MapMan bin assignment (PLAZA 5.0)

Component (1):
p5.00_sc01127_p0001

Component MCM9 (1):
p5.00_sc00068_p0062

MapMan bin: Cell cycle organisation > DNA replication > initiation > MCM8-9 auxiliary complex
Identifier: 13.2.2.2
Parent bin: Cell cycle organisation > DNA replication > initiation
Child terms with annotated genes: Cell cycle organisation > DNA replication > initiation > MCM8-9 auxiliary complex > component MCM8 (1); Cell cycle organisation > DNA replication > initiation > MCM8-9 auxiliary complex > component MCM9 (1)
